Lipoate biosynthesis in Pseudidiomarina andamanensis W-5T

Genome GCF_009734345.1 (Gammaproteobacteria); 2 of 3 orthologous groups present.

- LipA, Lipoate synthase (COG0320; EC 2.8.1.8): D3795_RS01125 (WP_156265781.1, 321 aa)
- LipB, Lipoate-protein ligase B (COG0321; EC 2.3.1.181): D3795_RS01130 (WP_156265782.1, 221 aa)
Not found in this genome: LplA (COG0095)
